Multi-process regulation > ppGpp (hyperphosphorylated guanylate) signalling > ppGpp synthetase (CRSH)
Triticum aestivum, MapMan bin assignment (PLAZA 5.0)

Identifier: 27.13.1
Parent bin: Multi-process regulation > ppGpp (hyperphosphorylated guanylate) signalling

Genes assigned to this bin (3):
- LOC123038853 (probable GTP diphosphokinase CRSH1, chloroplastic)
- LOC123114044 (probable GTP diphosphokinase CRSH1, chloroplastic)
- LOC123180606 (probable GTP diphosphokinase CRSH1, chloroplastic)
